Organism: Homo sapiens
Evidence: text mining, prediction, high-throughput screens or automatic expansion of pathway diagrams; not curated as such by hand

Text-mined or predicted regulation:
- Transcription factors without a cited paper, each regulates transcription of [this gene product]: CEBPA, CTCF, E2F1, ESR1, ETS1, FOS, FOXA1, GATA3, HNF4A, SOX2, STAT1, TAL1, TFAP2C, TP53 [PAZAR, DoRothEA confidence D]

Target: TMEM78
Identifier: Q5T7P6
Protein name: Transmembrane protein 78